Fatty acid activation in Streptomyces himastatinicus ATCC 53653
Subsystem of EMBL GEMs Streptomyces himastatinicus ATCC 53653, a genome-scale metabolic model of Streptomyces himastatinicus ATCC 53653. It holds 6 reactions and 11 genes.
The model file names no subsystems; reactions are grouped by the subsystem or pathway that their identifiers have in BiGG, VMH, KEGG or MetaCyc, so a group may be only a fragment of its pathway.

1. Fatty acid  CoA ligase  hexadecanoate (FACOAL160), EC 6.2.1.3
   ATP + CoA + Hexadecanoate (n-C16:0) => AMP + Palmitoyl-CoA (n-C16:0CoA) + Diphosphate  (cytosol)
   Genes: WP_009714048.1 or WP_009714289.1 or WP_009717850.1 or WP_009717974.1 or WP_009719118.1 or WP_009719748.1 or WP_009719894.1 or WP_009720908.1 or WP_039938636.1 or WP_050799990.1 or WP_050800114.1

2. Fatty acid  CoA ligase  hexadecenoate (FACOAL161)
   ATP + CoA + Hexadecenoate (n-C16:1) => AMP + Hexadecenoyl-CoA (n-C16:1CoA) + Diphosphate  (cytosol)
   Genes: WP_009714289.1 or WP_009717850.1 or WP_009719118.1 or WP_039938636.1 or WP_050799990.1 or WP_050800114.1

3. Fatty acid  CoA ligase  octadecanoate (FACOAL180), EC 6.2.1.3
   ATP + CoA + Octadecanoate (n-C18:0) => AMP + Diphosphate + Stearoyl-CoA (n-C18:0CoA)  (cytosol)
   Genes: WP_009720908.1 or WP_050799990.1 or WP_050800114.1

4. Fatty acid  CoA ligase  octadecenoate (FACOAL181)
   ATP + CoA + Octadecenoate (n-C18:1) => AMP + Octadecenoyl-CoA (n-C18:1CoA) + Diphosphate  (cytosol)
   Genes: WP_009714289.1 or WP_009717850.1 or WP_009719118.1 or WP_039938636.1 or WP_050799990.1 or WP_050800114.1

5. Fatty-acid--CoA ligase (FACOAL200)
   ATP + CoA + Arachidic acid => AMP + Diphosphate + Arachidyl coenzyme A  (cytosol)
   Genes: WP_050799990.1 or WP_050800114.1

6. Fatty-acid--CoA ligase (octanoate) (FACOAL80), EC 6.2.1.3
   ATP + CoA + Octanoate (n-C8:0) => AMP + Octanoyl-CoA (n-C8:0CoA) + Diphosphate  (cytosol)
   Genes: WP_050799990.1 or WP_050800114.1

Genes: WP_009714048.1, WP_009714289.1, WP_009717850.1, WP_009717974.1, WP_009719118.1, WP_009719748.1, WP_009719894.1, WP_009720908.1, WP_039938636.1, WP_050799990.1, WP_050800114.1